Protein homeostasis > protein quality control > plastidial Hsp70 chaperone system > co-chaperone (Hsp40)
Lotus japonicus, MapMan bin assignment (MapMan store resource 543)

Identifier: 19.1.4.2
Parent bin: Protein homeostasis > protein quality control > plastidial Hsp70 chaperone system

Genes assigned to this bin (4):
lotjagi2g1v0114200 lotjagi2g1v0194000 lotjagi3g1v0008000 lotjagi6g1v0093400
